Organism: Actinophytocola algeriensis. Proteins placed by automatic annotation (unreviewed entries).

Sub-pathway: 4-amino-2-methyl-5-diphosphomethylpyrimidine from 5-amino-1-(5-phospho-D-ribosyl)imidazole
Step 2 of 3: hydroxymethylpyrimidine kinase (EC 2.7.1.49); phosphooxymethylpyrimidine kinase (EC 2.7.4.7). Genes: FHR82_003551 (A0A7W7Q5Y1)
  4-amino-5-hydroxymethyl-2-methylpyrimidine + ATP = 4-amino-2-methyl-5-(phosphooxymethyl)pyrimidine + ADP + H(+) [RHEA:23096]
  4-amino-2-methyl-5-(phosphooxymethyl)pyrimidine + ATP = 4-amino-2-methyl-5-(diphosphooxymethyl)pyrimidine + ADP [RHEA:19893]

Sub-pathway: thiamine phosphate from 4-amino-2-methyl-5-diphosphomethylpyrimidine and 4-methyl-5-(2-phosphoethyl)-thiazole
Step 1 of 1: thiamine phosphate synthase (EC 2.5.1.3). Genes: thiE (FHR82_003545, A0A7W7Q591)
  2-[(2R,5Z)-2-carboxy-4-methylthiazol-5(2H)-ylidene]ethyl phosphate + 4-amino-2-methyl-5-(diphosphooxymethyl)pyrimidine + 2 H(+) = thiamine phosphate + CO2 + diphosphate [RHEA:47844]
  4-methyl-5-(2-phosphooxyethyl)-thiazole + 4-amino-2-methyl-5-(diphosphooxymethyl)pyrimidine + H(+) = thiamine phosphate + diphosphate [RHEA:22328]
  2-(2-carboxy-4-methylthiazol-5-yl)ethyl phosphate + 4-amino-2-methyl-5-(diphosphooxymethyl)pyrimidine + 2 H(+) = thiamine phosphate + CO2 + diphosphate [RHEA:47848]

Sub-pathway: thiamine diphosphate from thiamine phosphate
Step 1 of 1: thiamine-phosphate kinase (EC 2.7.4.16). Genes: thiL (FHR82_004533, A0A7W7Q7Y8)
  thiamine phosphate + ATP = thiamine diphosphate + ADP [RHEA:15913]

Not placed at a step:
Member: glycine oxidase (EC 1.4.3.19). Genes: FHR82_003546 (A0A7W7Q5A7)
  glycine + O2 + H2O = glyoxylate + H2O2 + NH4(+) [RHEA:11532]
Member: phosphomethylpyrimidine synthase (EC 4.1.99.17). Genes: thiC (FHR82_003552, A0A7W7VEK4)
  5-amino-1-(5-phospho-beta-D-ribosyl)imidazole + S-adenosyl-L-methionine = 4-amino-2-methyl-5-(phosphooxymethyl)pyrimidine + CO + 5'-deoxyadenosine + formate + L-methionine + 3 H(+) [RHEA:24840]
Member: thiazole synthase (EC 2.8.1.10). Genes: thiG (FHR82_003548, A0A7W7Q5R8)
  [ThiS sulfur-carrier protein]-C-terminal-Gly-aminoethanethioate + 2-iminoacetate + 1-deoxy-D-xylulose 5-phosphate = [ThiS sulfur-carrier protein]-C-terminal Gly-Gly + 2-[(2R,5Z)-2-carboxy-4-methylthiazol-5(2H)-ylidene]ethyl phosphate + 2 H2O + H(+) [RHEA:26297]

Pathway: thiamine diphosphate biosynthesis (cofactor biosynthesis) in Actinophytocola algeriensis.
